# Vitamin digestion and absorption - Brassica napus (rape)
KEGG pathway bna04977
Organism: Brassica napus (rape) (Eukaryotes > Plants > Eudicots > Mustard family)
The steps and any description are KEGG's general ones. This genome's genes are matched to them by orthology.
Class: Organismal Systems > Digestive system

Vitamins are a diverse and chemically unrelated group of organic substances that share a common feature of being essential for normal health and well-being. They catalyze numerous biochemical reactions. Because humans and other mammals cannot synthesize these compounds (except for some synthesis of niacin), they must obtain them from exogenous sources via intestinal absorption. Vitamins are classified based on their solubility in water or fat. Most of the water-soluble vitamins are transported across the small intestinal membrane by carrier-mediated mechanisms, but vitamin B12, cobalamin, is transported by a receptor-mediated mechanism. Intestinal absorption of fat-soluble vitamins requires all of the processes needed for fat absorption. After digestion, these vitamins and the products of pancreatic hydrolysis of triglycerides (TG) are emulsified by bile salts to form mixed micelles which are taken up by intestinal enterocytes and incorporated into chylomicrons (CM). CM are then secreted into the lymphatic system, and finally moves into the plasma.

Genes
* 106435983: nucleobase-ascorbate transporter 11-like isoform X1 [K14611]
* 106352996: LIMR family protein At3g08930-like [K14617]
* 106400515: LIMR family protein At3g08930-like [K14617]
* 106439226: LIMR family protein At3g08930 [K14617]
* 111206211: LIMR family protein At3g08930-like [K14617]
